MapMan bin: Cell wall organisation > hemicellulose > arabinogalactan
Species: Erigeron canadensis
Database: MapMan bin assignment (PLAZA 5.0)
Identifier: 21.2.5
Parent bin: Cell wall organisation > hemicellulose
Child terms with annotated genes: Cell wall organisation > hemicellulose > arabinogalactan > biosynthesis (13); Cell wall organisation > hemicellulose > arabinogalactan > modification (1)

Cell wall organisation > hemicellulose > arabinogalactan > biosynthesis (13):
- ECA232G2924
- ECA232G3832
- ECA233G1545
- ECA233G1896
- ECA233G4313
- ECA234G1473
- ECA236G0959
- ECA236G1567
- ECA236G5053
- ECA240G1968
- ECA240G2244
- ECA240G3479
- ECA248G0168

Cell wall organisation > hemicellulose > arabinogalactan > modification (1):
ECA232G0883
